Organism: Mus musculus (translated from human by orthology)

Regulation collected from pathway and interaction resources:
1. Phosphorylation at Ser44 by Csnk2a1 [PhosphoSite]
2. Phosphorylation at Ser46 by Csnk2a1 [PhosphoSite]
3. Phosphorylation at Ser205 by Atm [PhosphoSite]; Atr [PhosphoSite]
4. Phosphorylation at Ser402 by Atm [PhosphoSite, Sparser; PMID 21037856]
5. Phosphorylation at Ser637 by Chek1 [HPRD, PhosphoSite, phosphoELM]
6. Phosphorylation at Ser689 by Cdk1 [PhosphoSite, REACH, Sparser; PMID 23264621, 28569838]

Target: Uimc1
Identifier: Q5U5Q9
Protein name: BRCA1-A complex subunit RAP80